Organism: Rufibacter radiotolerans. Proteins placed by automatic annotation (unreviewed entries).

Sub-pathway: L-threonine from L-aspartate
Step 1 of 5: aspartate kinase (EC 2.7.2.4). Genes: TH63_09570 (A0A0H4VQ24), TH63_12610 (A0A0H4W761)
  L-aspartate + ATP = 4-phospho-L-aspartate + ADP [RHEA:23776]
Step 2 of 5: aspartate-semialdehyde dehydrogenase (EC 1.2.1.11). Genes: asd (TH63_00645, A0A0H4VGR7)
  L-aspartate 4-semialdehyde + phosphate + NADP(+) = 4-phospho-L-aspartate + NADPH + H(+) [RHEA:24284]
Step 3 of 5: homoserine dehydrogenase (EC 1.1.1.3). Genes: TH63_09580 (A0A0H4W5X4)
  L-homoserine + NADP(+) = L-aspartate 4-semialdehyde + NADPH + H(+) [RHEA:15761]
Step 4 of 5: homoserine kinase (EC 2.7.1.39). Genes: thrB (TH63_06325, A0A0H4VIW5)
  L-homoserine + ATP = O-phospho-L-homoserine + ADP + H(+) [RHEA:13985]
Step 5 of 5: threonine synthase (EC 4.2.3.1). Genes: TH63_06320 (A0A0H4VN96)
  O-phospho-L-homoserine + H2O = L-threonine + phosphate [RHEA:10840]

Pathway: L-threonine biosynthesis (amino-acid biosynthesis) in Rufibacter radiotolerans.
